# Tryptophan metabolism - Burkholderia pyrrocinia
KEGG pathway bpyr00380
Organism: Burkholderia pyrrocinia (Prokaryotes > Bacteria > Betaproteobacteria > Burkholderia)
The steps and any description are KEGG's general ones. This genome's genes are matched to them by orthology.
Class: Metabolism > Amino acid metabolism

## Reactions
L-Tryptophan => L-Formylkynurenine. L-Tryptophan + Oxygen <=> L-Formylkynurenine (R00678, EC 1.13.11.11). Catalysed by tryptophan 2,3-dioxygenase: ABD05_02955.
L-Formylkynurenine => L-Kynurenine. L-Formylkynurenine + H2O <=> Formate + L-Kynurenine (R01959, EC 3.5.1.9). Catalysed by arylformamidase: ABD05_02945.
3-Hydroxy-L-kynurenine => 3-Hydroxyanthranilate. 3-Hydroxy-L-kynurenine + H2O <=> 3-Hydroxyanthranilate + L-Alanine (R02668, EC 3.7.1.3). Catalysed by kynureninase: ABD05_02950.
3-Hydroxyanthranilate => Cinnavalininate. 2 3-Hydroxyanthranilate + 4 Oxygen <=> Cinnavalininate + 2 Superoxide + 2 Hydrogen peroxide + 2 H+ (R02670, EC 1.11.1.21, 1.11.1.6). Catalysed by catalase: ABD05_06120, ABD05_17140; catalase-peroxidase: ABD05_09210.
Indole-3-acetaldehyde => Indole-3-acetate. Indole-3-acetaldehyde + NAD+ + H2O <=> Indole-3-acetate + NADH + H+ (R02678, EC 1.2.1.3). Catalysed by aldehyde dehydrogenase (NAD+): ABD05_02115, ABD05_14905, ABD05_22530, ABD05_33230, ABD05_34095.
(Indol-3-yl)acetamide => Indole-3-acetate. (Indol-3-yl)acetamide + H2O <=> Indole-3-acetate + Ammonia (R03096, EC 3.5.1.4). Catalysed by amidase: ABD05_06995, ABD05_18665, ABD05_19080, ABD05_19145, ABD05_24940, ABD05_26495, ABD05_34300.
3-Indoleacetonitrile => Indole-3-acetate. 3-Indoleacetonitrile + 2 H2O <=> Indole-3-acetate + Ammonia (R03093, EC 3.5.5.1). Catalysed by nitrilase: ABD05_09095.
L-Formylkynurenine => Formylanthranilate. L-Formylkynurenine + H2O <=> Formylanthranilate + L-Alanine (R03936, EC 3.7.1.3). Catalysed by kynureninase: ABD05_02950.
Formylanthranilate => Anthranilate. Formylanthranilate + H2O <=> Formate + Anthranilate (R00988, EC 3.5.1.9). Catalysed by arylformamidase: ABD05_02945.
L-Kynurenine => Anthranilate. L-Kynurenine + H2O <=> Anthranilate + L-Alanine (R00987, EC 3.7.1.3). Catalysed by kynureninase: ABD05_02950.
3-Hydroxykynurenamine => 4,8-Dihydroxyquinoline. 3-Hydroxykynurenamine + Oxygen <=> 4,8-Dihydroxyquinoline + Ammonia + Hydrogen peroxide (R04907, EC 1.4.3.4). Catalysed by monoamine oxidase: ABD05_20645, ABD05_20695.
2-Oxoadipate => Glutaryl-CoA. 2-Oxoadipate + CoA + NAD+ <=> Glutaryl-CoA + CO2 + NADH + H+ (R01933, EC 1.2.1.-). Catalysed by dihydrolipoyl dehydrogenase: ABD05_00590, ABD05_11955, ABD05_13345; 2-oxoglutarate dehydrogenase E2 component (dihydrolipoamide succinyltransferase): ABD05_13340.
Glutaryl-CoA => Crotonoyl-CoA. Glutaryl-CoA + Electron-transferring flavoprotein <=> Crotonoyl-CoA + Reduced electron-transferring flavoprotein + CO2 (R02488, EC 1.3.8.6). Catalysed by glutaryl-CoA dehydrogenase: ABD05_09685.
Crotonoyl-CoA => (S)-3-Hydroxybutanoyl-CoA. (S)-3-Hydroxybutanoyl-CoA <=> Crotonoyl-CoA + H2O (R03026, EC 4.2.1.17). Catalysed by enoyl-CoA hydratase: ABD05_08295.
Acetoacetyl-CoA => Acetyl-CoA. 2 Acetyl-CoA <=> CoA + Acetoacetyl-CoA (R00238, EC 2.3.1.9). Catalysed by acetyl-CoA C-acetyltransferase: ABD05_03895, ABD05_15085, ABD05_15130, ABD05_28520, ABD05_31260, ABD05_34715.
5-Hydroxy-N-formylkynurenine => 5-Hydroxykynurenine. 5-Hydroxy-N-formylkynurenine + H2O <=> 5-Hydroxykynurenine + Formate (R04911, EC 3.5.1.9). Catalysed by arylformamidase: ABD05_02945.
5-Hydroxykynurenamine => 4,6-Dihydroxyquinoline. 5-Hydroxykynurenamine + H2O + Oxygen <=> 4,6-Dihydroxyquinoline + Ammonia + Hydrogen peroxide + H2O (R04908, EC 1.4.3.4). Catalysed by monoamine oxidase: ABD05_20645, ABD05_20695.
Serotonin => 5-Hydroxyindoleacetaldehyde. Serotonin + H2O + Oxygen <=> 5-Hydroxyindoleacetaldehyde + Ammonia + Hydrogen peroxide (R02908, EC 1.4.3.4). Catalysed by monoamine oxidase: ABD05_20645, ABD05_20695.
5-Hydroxyindoleacetaldehyde => 5-Hydroxyindoleacetate. 5-Hydroxyindoleacetaldehyde + NAD+ + H2O <=> 5-Hydroxyindoleacetate + H+ + NADH (R04903, EC 1.2.1.3). Catalysed by aldehyde dehydrogenase (NAD+): ABD05_02115, ABD05_14905, ABD05_22530, ABD05_33230, ABD05_34095.
Tryptamine => Indole-3-acetaldehyde. Tryptamine + H2O + Oxygen <=> Indole-3-acetaldehyde + Ammonia + Hydrogen peroxide (R02173, EC 1.4.3.4). Catalysed by monoamine oxidase: ABD05_20645, ABD05_20695.
